A KEGG organism pathway
Organism: Stomoxys calcitrans (stable fly) (Eukaryotes > Animals > Insects > Diptera)
Genes are placed on KEGG's reference pathway by orthology. The organism may not use every step.
Only part of this genome's gene assignments is listed here.

## Reactions
  Ammonia => L-Glutamine. ATP + L-Glutamate + Ammonia <=> ADP + Orthophosphate + L-Glutamine (R00253, EC 6.3.1.2). Catalysed by glutamine synthetase: Gs2 (106081789), 106084505, 106084515.
  L-Glutamate <=> Ammonia. L-Glutamate + NAD+ + H2O <=> 2-Oxoglutarate + Ammonia + NADH + H+ (R00243, EC 1.4.1.3). Catalysed by glutamate dehydrogenase (NAD(P)+): bb8 (106082796), Gdh (106091372).
  L-Glutamate <=> Ammonia. L-Glutamate + NADP+ + H2O <=> 2-Oxoglutarate + Ammonia + NADPH + H+ (R00248, EC 1.4.1.3). Catalysed by glutamate dehydrogenase (NAD(P)+): bb8, Gdh.
  L-Glutamine => L-Glutamate. 2 L-Glutamate + NAD+ <=> L-Glutamine + 2-Oxoglutarate + NADH + H+ (R00093, EC 1.4.1.14). Catalysed by glutamate synthase (NADH): 106092120.
  CO2 => HCO3-. HCO3- + H+ <=> CO2 + H2O (R10092, EC 4.2.1.1). Catalysed by carbonic anhydrase: 106082208, CAH3 (106087571), 106090073; carbonic anhydrase: CAHbeta (106090663); carbonic anhydrase 2: 106089132.

The pathway described above: Nitrogen metabolism - Stomoxys calcitrans (stable fly)
KEGG pathway scac00910
Class: Metabolism > Energy metabolism
